Organism: Pseudidiomarina homiensis. Proteins placed by automatic annotation (unreviewed entries).

Member: N-acetylmuramic acid 6-phosphate etherase (EC 4.2.1.126). Genes: murQ (CWI70_07685, A0A432Y6Z3)
  N-acetyl-D-muramate 6-phosphate + H2O = N-acetyl-D-glucosamine 6-phosphate + (R)-lactate [RHEA:26410]

Pathway: N-acetylmuramate degradation (amino-sugar metabolism) in Pseudidiomarina homiensis.
